Organism: Schrenkiella parvula
Source: MapMan bin assignment (PLAZA 5.0)

Genes assigned to this bin (1):
- Sp7g19860

MapMan bin: RNA biosynthesis > DNA-dependent RNA polymerase (Pol) complexes > Pol II catalytic components > subunit 2
Identifier: 15.1.2.2
Parent bin: RNA biosynthesis > DNA-dependent RNA polymerase (Pol) complexes > Pol II catalytic components
